EMBL GEMs Acinetobacter celticus ANC 4603: Folate biosynthesis
Organism: Acinetobacter celticus ANC 4603
3 reactions and 2 genes.
The model file names no subsystems; reactions are grouped by the subsystem or pathway that their identifiers have in BiGG, VMH, KEGG or MetaCyc, so a group may be only a fragment of its pathway.

1. Dihydroneopterin aldolase (DHNPA_1)
   Dihydroneopterin => Glycolaldehyde + 2 Amino 4 hydroxy 6 hydroxymethyl 7 8 dihydropteridine  (cytosol)

2. Dihydropteroate synthase (DHPS)
   4-Aminobenzoate + 2 Amino 4 hydroxy 6 hydroxymethyl 7 8 dihydropteridine => Dihydropteroate + H2O  (cytosol)
   Genes: WP_068886418.1

3. PABB, EC 2.6.1.85
   Chorismate + Ammonium => 4-amino-4-deoxychorismate + H2O  (cytosol)
   Genes: WP_068889737.1

Genes: WP_068886418.1, WP_068889737.1